KBase model GCF_000196515.1: Valine, leucine and isoleucine biosynthesis
Organism: 'Nostoc azollae' 0708
9 reactions and 7 genes.
The model file names no subsystems; reactions are grouped by the subsystem or pathway that their identifiers have in BiGG, VMH, KEGG or MetaCyc, so a group may be only a fragment of its pathway.

1. (S)-2-Aceto-2-hydroxybutanoate:NADP+ oxidoreductase (isomerizing), EC 1.1.1.86, 5.4.99.3
   2-Aceto-2-hydroxybutanoate <=> (R)-3-Hydroxy-3-methyl-2-oxopentanoate  (cytosol)
   Genes: AAZO_RS01615

2. (R)-2,3-Dihydroxy-3-methylpentanoate:NADP+ oxidoreductase (isomerizing), EC 1.1.1.86
   NADP + 2,3-Dihydroxy-3-methylvalerate <=> NADPH + H+ + (R)-3-Hydroxy-3-methyl-2-oxopentanoate  (cytosol)
   Genes: AAZO_RS01615

3. L-Valine:pyruvate aminotransferase, EC 2.6.1.66
   Pyruvate + L-Valine <=> L-Alanine + 3-Methyl-2-oxobutanoate  (cytosol)
   Genes: AAZO_RS00760

4. acetyl-CoA:3-methyl-2-oxobutanoate C-acetyltransferase (thioester-hydrolysing, carboxymethyl-forming), EC 2.3.3.13, 4.1.3.12
   H2O + Acetyl-CoA + 3-Methyl-2-oxobutanoate => CoA + H+ + 2-Isopropylmalate  (cytosol)
   Genes: AAZO_RS20545

5. 2-Isopropylmalate hydro-lyase, EC 4.2.1.33
   2-Isopropylmalate <=> H2O + 2-Isopropylmaleate  (cytosol)
   Genes: AAZO_RS23925 or AAZO_RS23930 or (AAZO_RS23925 and AAZO_RS23930)

6. 3-Isopropylmalate hydro-lyase, EC 4.2.1.33
   3-Isopropylmalate <=> H2O + 2-Isopropylmaleate  (cytosol)
   Genes: AAZO_RS23925 or AAZO_RS23930 or (AAZO_RS23925 and AAZO_RS23930)

7. 3-Isopropylmalate:NAD+ oxidoreductase, EC 1.1.1.85
   NAD + 3-Isopropylmalate <=> NADH + H+ + 2-isopropyl-3-oxosuccinate  (cytosol)
   Genes: AAZO_RS04735

8. (R)-2,3-Dihydroxy-3-methylpentanoate hydro-lyase, EC 4.2.1.9
   2,3-Dihydroxy-3-methylvalerate => H2O + 3MOP  (cytosol)
   Genes: AAZO_RS01735

9. (R)-2,3-Dihydroxy-3-methylbutanoate:NADP+ oxidoreductase (isomerizing), EC 1.1.1.86
   NADP + 2,3-Dihydroxy-isovalerate <=> NADPH + H+ + 2-Oxo-3-hydroxyisovalerate  (cytosol)
   Genes: AAZO_RS01615